RNA processing > organelle machinery > pre-mRNA splicing > plastidial RNA splicing > splicing factor (CFM2)
Davidia involucrata, MapMan bin assignment (PLAZA 5.0)

Identifier: 16.11.4.1.2
Parent bin: RNA processing > organelle machinery > pre-mRNA splicing > plastidial RNA splicing

Genes assigned to this bin (2):
- Dinv33675
- Dinv35019
